Pathway: Bacterial secretion system - Granulicella tundricola
KEGG pathway acm03070
Organism: Granulicella tundricola (Prokaryotes > Bacteria > Acidobacteriota > Granulicella)
Derived from the reference map by orthology, which does not show that the pathway is active here.
Class: Environmental Information Processing > Membrane transport

Genes
AciX9_3906: outer membrane efflux protein [K12340]
AciX9_0517: outer membrane efflux protein [K12340]
AciX9_3912: outer membrane efflux protein [K12340]
AciX9_1532: outer membrane efflux protein [K12340]
AciX9_3382: outer membrane efflux protein [K12340]
AciX9_1667: outer membrane efflux protein [K12340]
AciX9_4143: hypothetical protein [K04056]
AciX9_1694: type II and III secretion system protein [K02453]
AciX9_2430: type II and III secretion system protein [K02453]
AciX9_1695: putative secretion protein [K02456]
AciX9_1696: type II secretion system protein G [K02456]
AciX9_3624: protein-export membrane protein SecD [K03072]
AciX9_3623: protein-export membrane protein SecF [K03074]
AciX9_0920: preprotein translocase, SecE subunit [K03073]
AciX9_1526: preprotein translocase, SecG subunit [K03075]
AciX9_2935: preprotein translocase, SecY subunit [K03076]
AciX9_3625: preprotein translocase, YajC subunit [K03210]
AciX9_3786: membrane protein insertase, YidC/Oxa1 family [K03217]
AciX9_1719: preprotein translocase, SecA subunit [K03070; EC 7.4.2.8]
AciX9_1030: signal recognition particle-docking protein FtsY [K03110]
AciX9_1546: signal recognition particle protein [K03106; EC 3.6.5.4]
AciX9_3075: sec-independent translocation protein mttA/Hcf106 [K03116]
AciX9_0824: sec-independent translocation protein mttA/Hcf106 [K03117]
AciX9_0823: Sec-independent protein translocase, TatC subunit [K03118]
AciX9_4628: hypothetical protein [K03200]
AciX9_3188: Conjugal transfer protein TrbG/VirB9/CagX [K03204]
AciX9_4445: Conjugal transfer protein TrbG/VirB9/CagX [K03204]
AciX9_4633: Conjugal transfer protein TrbG/VirB9/CagX [K03204]
AciX9_3189: type IV secretion/conjugal transfer ATPase, VirB4 family [K03199; EC 7.4.2.8]
AciX9_4634: type IV secretion/conjugal transfer ATPase, VirB4 family [K03199; EC 7.4.2.8]
AciX9_3996: type VI secretion system Vgr family protein [K11904]
AciX9_1277: protein of unknown function DUF796 [K11903]
AciX9_0876: type VI secretion system effector, Hcp1 family [K11903]
AciX9_0311: protein of unknown function DUF796 [K11903]
AciX9_4003: protein of unknown function DUF796 [K11903]
AciX9_4011: ImcF domain protein [K11891]
AciX9_4010: type IV / VI secretion system protein, DotU family [K11892]
AciX9_3997: type VI secretion ATPase, ClpV1 family [K11907]
